Biotin biosynthesis in Sedimentibacter zth1

Genome GCF_017352195.1 (Tissierellia); 4 of 8 orthologous groups present.

- UbiE, Ubiquinone/menaquinone biosynthesis C-methylase UbiE/MenG (COG2226): JYG23_RS01180 (WP_207236638.1, 202 aa), JYG23_RS03700 (WP_207237170.1, 221 aa), JYG23_RS04290 (WP_207237309.1, 236 aa), JYG23_RS05980 (WP_207237582.1, 295 aa), JYG23_RS07225 (WP_207237770.1, 242 aa), JYG23_RS08110 (WP_207235115.1, 252 aa), JYG23_RS08285 (WP_207235149.1, 265 aa), JYG23_RS09170 (WP_207235389.1, 154 aa), JYG23_RS09940 (WP_207235524.1, 468 aa), JYG23_RS10520 (WP_207235632.1, 272 aa), JYG23_RS13650 (WP_207236227.1, 279 aa), JYG23_RS13770 (WP_207236250.1, 216 aa)
- BioF, 7-keto-8-aminopelargonate synthetase (COG0156; EC 2.3.1.47): JYG23_RS12790 (WP_207236053.1, 396 aa)
- BioB, Biotin synthase (COG0502; EC 2.8.1.6): JYG23_RS02275 (WP_207236836.1, 354 aa), JYG23_RS05345 (WP_207237516.1, 323 aa)
- BirA2, Biotin-protein ligase (COG0340; EC 6.3.4.15): JYG23_RS06440 (WP_207237665.1, 325 aa), JYG23_RS14430 (WP_207236377.1, 269 aa)
Not found in this genome: CypX (COG2124), BioW (COG1424), BioA (COG0161), BioD (COG0132)
